Regulon: PIL6 targets
Species: Arabidopsis thaliana
Database: PlantRegMap
Transcription factor gene: AT3G59060
Family: bHLH
Product: phytochrome interacting factor 3-like 6
Method: promoter scan with the factor's binding motif, no further support

Genes with the motif in their promoter (241):
ABCA4, ABCB28, ALDH5F1, ALIS5, AQI, ARI5, AT1G03070, AT1G05785, AT1G06620, AT1G07440, AT1G09510, AT1G13000, AT1G13010, AT1G14120, AT1G16650, AT1G18310, AT1G18320, AT1G20490, AT1G21940, AT1G22270, AT1G22440, AT1G23510, AT1G25375, AT1G27000, AT1G32730,
AT1G44080, AT1G49330, AT1G50110, AT1G52800, AT1G54840, AT1G54850, AT1G62310, AT1G62780, AT1G64890, AT1G65120, AT1G65830, AT1G66130, AT1G67870, AT1G70950, AT1G71530, AT1G72160, AT1G72170, AT1G74440, AT1G75560, AT1G76830, AT1G78560, AT2G01810, AT2G04039, AT2G04700, AT2G05160,
AT2G09840, AT2G11010, AT2G14288, AT2G19660, AT2G22590, AT2G23400, AT2G24670, AT2G32310, AT2G33160, AT2G33180, AT2G35170, AT2G37290, AT2G44578, AT2G45840, AT2G46290, AT2G46300, AT2G46535, AT2G47780, AT3G04210, AT3G05130, AT3G06460, AT3G11180, AT3G11420, AT3G11450, AT3G12210,
AT3G12502, AT3G12840, AT3G14330, AT3G14340, AT3G16040, AT3G20690, AT3G21670, AT3G22100, AT3G32030, AT3G43148, AT3G44160, AT3G47490, AT3G47540, AT3G52110, AT3G53170, AT3G53390, AT3G54440, AT3G54760, AT3G55140, AT3G57460, AT3G57470, AT3G57570, AT3G61260, AT3G61290, AT3G62940,
AT3G63070, AT4G02005, AT4G02110, AT4G03030, AT4G09190, AT4G12870, AT4G14600, AT4G14805, AT4G19110, AT4G19112, AT4G21020, AT4G22110, AT4G22240, AT4G23590, AT4G25386, AT4G25390, AT4G29270, AT4G30620, AT4G34540, AT4G36600, AT4G38950, AT5G01200, AT5G01300, AT5G01440, AT5G01881,
AT5G02570, AT5G08090, AT5G10740, AT5G10745, AT5G16010, AT5G16340, AT5G19100, AT5G23830, AT5G24155, AT5G33390, AT5G34871, AT5G37170, AT5G37620, AT5G39000, AT5G39520, AT5G40860, AT5G40910, AT5G42950, AT5G45472, AT5G47550, AT5G48710, AT5G49100, AT5G50230, AT5G50970, AT5G53380,
AT5G54062, AT5G54970, AT5G55180, AT5G57410, AT5G66780, AT5G67050, ATG8E, ATK1, AXS1, AXS2, BCAT4, BUB3.1, CIB1, CLPC1, CORI3, CPA, CPT, cPT4, CRK3, CSTF77, CYP72A10, CYP96A13, CYSD1, DAR7, DAU2,
DDB2, DIN11, ELI3-1, ERD10, ERF10, F3H, FBL17, FLS6, FRO3, FUS9, G18E, GLN1;5, GSTF6, GSTU20, HKT1, HPA1, HY2, KINESIN-12B, LPPepsilon1, MAML-4, MAX2, MES8, MGP2, MIR773a, MOR1,
MOS11, MPK18, MTHSC70-2, NAC023, NAGK, NAI1, NIT1, NodGS, NTL9, PARC6, PDC2, PDIL1-3, PGI1, PGSIP3, PIMT2, PSAG, PSBQA, PUM16, PUM17, PUX4, RAD23C, RAD23D, RCI2B, RLP26, RUS6,
SARA1A, SDS, SEF, SS3, TDR1, TET2, TGG3, TRM5, TRM6, TXND9, UF3GT, UMAMIT3, UNE18, WRKY42, ZR3, ZYP1a
